Staphyloxanthin biosynthesis in Parapedobacter indicus

Class: Carotenoid biosynthesis. Proteins placed by automatic annotation (unreviewed entries).

Other members. Genes: SAMN05444682_104178 (A0A1I3IQI0)
